One subsystem of EMBL GEMs Desulfatirhabdium butyrativorans DSM 18734, a genome-scale metabolic model of Desulfatirhabdium butyrativorans DSM 18734: 9 reactions and 10 genes.
The model file names no subsystems; reactions are grouped by the subsystem or pathway that their identifiers have in BiGG, VMH, KEGG or MetaCyc, so a group may be only a fragment of its pathway.

1. Histidinol-phosphatase, EC 3.1.3.15
   H2O + L-Histidinol phosphate → L-Histidinol + Phosphate  (cytosol)
   Genes: WP_028324287.1 or WP_051328379.1

2. Histidinol dehydrogenase, EC 1.1.1.23
   H2O + L-Histidinol + 2 NAD+ → 3 H+ + L-Histidine + 2 NADH  (cytosol)
   Genes: WP_028324394.1

3. Phosphoribosylpyrophosphate synthetase, EC 2.7.6.1
   ATP + Alpha-D-Ribose 5-phosphate ⇌ AMP + H+ + 5-Phospho-alpha-D-ribose 1-diphosphate  (cytosol)
   Genes: WP_035257414.1

4. ATP phosphoribosyltransferase, EC 2.4.2.17
   ATP + 5-Phospho-alpha-D-ribose 1-diphosphate → Diphosphate + 1-(5-Phosphoribosyl)-ATP  (cytosol)
   Genes: WP_028325573.1

5. Phosphoribosyl-ATP pyrophosphatase, EC 3.6.1.31
   H2O + 1-(5-Phosphoribosyl)-ATP → H+ + Diphosphate + 1-(5-Phosphoribosyl)-AMP  (cytosol)
   Genes: WP_028325572.1

6. Phosphoribosyl-AMP cyclohydrolase, EC 3.5.4.19
   H2O + 1-(5-Phosphoribosyl)-AMP → 1-(5-Phosphoribosyl)-5-[(5-phosphoribosylamino)methylideneamino]imidazole-4-carboxamide  (cytosol)
   Genes: WP_028325572.1

7. 1-(5-phosphoribosyl)-5-[(5-phosphoribosylamino)methylideneamino)imidazole-4-carboxamide isomerase, EC 5.3.1.16
   1-(5-Phosphoribosyl)-5-[(5-phosphoribosylamino)methylideneamino]imidazole-4-carboxamide ⇌ 5-[(5-phospho-1-deoxyribulos-1-ylamino)methylideneamino]-1-(5-phosphoribosyl)imidazole-4-carboxamide  (cytosol)
   Genes: WP_028324663.1

8. Imidazole-glycerol-3-phosphate synthase, EC 4.1.3.-
   L-Glutamine + 5-[(5-phospho-1-deoxyribulos-1-ylamino)methylideneamino]-1-(5-phosphoribosyl)imidazole-4-carboxamide → 5-Amino-1-(5-Phospho-D-ribosyl)imidazole-4-carboxamide + D-erythro-1-(Imidazol-4-yl)glycerol 3-phosphate + L-Glutamate + H+  (cytosol)
   Genes: WP_028325085.1 or (WP_028325084.1 and WP_028325085.1)

9. Imidazoleglycerol-phosphate dehydratase, EC 4.2.1.19
   D-erythro-1-(Imidazol-4-yl)glycerol 3-phosphate → H2O + 3-(Imidazol-4-yl)-2-oxopropyl phosphate  (cytosol)
   Genes: WP_028324664.1

Genes: WP_028325573.1, WP_028324394.1, WP_028324287.1, WP_051328379.1, WP_028325085.1, WP_028325084.1, WP_028324664.1, WP_028325572.1, WP_028324663.1, WP_035257414.1

Subsystem: Histidine metabolism